Glycogen biosynthesis in Bifidobacterium pullorum subsp. gallinarum

Class: Glycan biosynthesis. Proteins placed by automatic annotation (unreviewed entries).

Member: glucose-1-phosphate adenylyltransferase (EC 2.7.7.27). Genes: glgC (BIGA_0044, A0A087ARX9)
  alpha-D-glucose 1-phosphate + ATP + H(+) = ADP-alpha-D-glucose + diphosphate [RHEA:12120]
Other members. Genes: glgB (BIGA_0494, A0A087AQL6)
